UDP-alpha-D-glucuronate biosynthesis in Tolumonas auensis DSM 9187

Class: Nucleotide-sugar biosynthesis. Proteins placed by automatic annotation (unreviewed entries).

Sub-pathway: UDP-alpha-D-glucuronate from UDP-alpha-D-glucose
Step 1 of 1: UDP-glucose 6-dehydrogenase (EC 1.1.1.22). Genes: Tola_2842 (C4LCD1)
  UDP-alpha-D-glucose + 2 NAD(+) + H2O = UDP-alpha-D-glucuronate + 2 NADH + 3 H(+) [RHEA:23596]
